Organism: Pediococcus claussenii ATCC BAA-344. Proteins placed by automatic annotation (unreviewed entries).

Member: glucose-1-phosphate adenylyltransferase (EC 2.7.7.27). Genes: glgC (PECL_260, G8PAM4)
  alpha-D-glucose 1-phosphate + ATP + H(+) = ADP-alpha-D-glucose + diphosphate [RHEA:12120]
Member: starch synthase (EC 2.4.1.21). Genes: glgA (PECL_262, G8PAM6)
  [(1->4)-alpha-D-glucosyl](n) + ADP-alpha-D-glucose = [(1->4)-alpha-D-glucosyl](n+1) + ADP + H(+) [RHEA:18189]
Other members. Genes: glgB (PECL_259, G8PAM3)

Pathway: glycogen biosynthesis (glycan biosynthesis) in Pediococcus claussenii ATCC BAA-344.
